Organism: Caulobacter vibrioides NA1000. Proteins placed by automatic annotation (unreviewed entries).

Sub-pathway: L-glutamate and succinate from L-arginine
Step 2 of 5: N-succinylarginine dihydrolase (EC 3.5.3.23). Genes: astB (CCNA_00619, A0A0H3C554), astB (CCNA_01680, A0A0H3C7Z8)
  N(2)-succinyl-L-arginine + 2 H2O + 2 H(+) = N(2)-succinyl-L-ornithine + 2 NH4(+) + CO2 [RHEA:19533]
Step 4 of 5: succinylglutamate-semialdehyde dehydrogenase (EC 1.2.1.71). Genes: astD (CCNA_00618, A0A0H3C459), astD (CCNA_01679, A0A0H3C761)
  N-succinyl-L-glutamate 5-semialdehyde + NAD(+) + H2O = N-succinyl-L-glutamate + NADH + 2 H(+) [RHEA:10812]

Pathway: L-arginine degradation via AST pathway (amino-acid degradation) in Caulobacter vibrioides NA1000.
